MapMan bin: RNA biosynthesis > transcriptional regulation > transcription factor (HRT)
Species: Solanum tuberosum
Database: MapMan bin assignment (PLAZA 5.0)
Identifier: 15.5.40
Parent bin: RNA biosynthesis > transcriptional regulation

Genes assigned to this bin (1):
- LOC102589426 (uncharacterized LOC102589426)
